Carbohydrate-active enzymes of one genome, by CAZy family (locus or protein name [GenBank protein]).
Glycoside Hydrolases (GH) in 35 proteins; GlycosylTransferases (GT) in 38 proteins; Polysaccharide Lyases (PL) in 4 proteins; Carbohydrate Esterases (CE) in 4 proteins; Auxiliary Activitys (AA) in 1 proteins; Carbohydrate-Binding Modules (CBM) in 5 proteins

GH3
  P0D94_26860 (BglX) [WEL69654.1]
  P0D94_11040 (BglX) [WEL72648.1]
  P0D94_25065 (NagZ) [WEL69344.1]
GH8
  P0D94_06990 [WEL71968.1]
GH13
  P0D94_15185 [WEL73363.1]
  P0D94_28020 (TreC) [WEL69857.1]
  P0D94_16605 (TreS) [WEL73610.1]
GH15
  P0D94_11025 [WEL72645.1]
GH17
  P0D94_09850 [WEL72446.1]
GH17+GT2
  P0D94_27570 [WEL69776.1]
GH19
  P0D94_06825 [WEL71940.1]
  P0D94_15575 [WEL73426.1]
  P0D94_18880 [WEL68275.1]
GH23
  P0D94_24500 [WEL69244.1]
  P0D94_25130 [WEL69355.1]
  P0D94_27990 (MltF) [WEL69853.1]
GH33
  P0D94_28345 [WEL69916.1]
  P0D94_17495 (fragment) [WEL73926.1]
  P0D94_17500 (fragment) [WEL73793.1]
GH39
  P0D94_10910 [WEL72624.1]
GH50
  P0D94_27190 [WEL69710.1]
GH77
  P0D94_15245 (MalQ) [WEL73371.1]
GH103
  P0D94_04270 [WEL71508.1]
  P0D94_04230 (MltB) [WEL71503.1]
GH186
  P0D94_31810 [WEL70522.1]
  P0D94_27780 [WEL69814.1]
GHnc
  P0D94_14055 [WEL73167.1]
  P0D94_32560 [WEL70651.1]
  P0D94_13415 [WEL73059.1]
  P0D94_17280 [WEL73791.1]
  P0D94_08945 (MltG) [WEL72295.1]
  P0D94_04235 [WEL71504.1]
GT1
  P0D94_14370 (fragment) [WEL73224.1]
  P0D94_14375 (fragment) [WEL73225.1]
GT2
  P0D94_24645 [WEL69269.1]
  P0D94_05965 (Alg8) [WEL71794.1]
  P0D94_15210 [WEL73365.1]
  P0D94_31270 [WEL70426.1]
  P0D94_31520 [WEL70473.1]
  P0D94_32875 (PgaC) [WEL70706.1]
  P0D94_10930 [WEL72628.1]
  P0D94_16440 (ArnC) [WEL73580.1]
GT2+GT2
  P0D94_00545 [WEL70870.1]
GT2+GT4
  P0D94_00550 (fragment) [WEL70871.1]
GT4
  P0D94_28750 [WEL69993.1]
  P0D94_10915 [WEL72625.1]
  P0D94_28960 [WEL70031.1]
  P0D94_10900 [WEL72623.1]
  P0D94_31330 [WEL70438.1]
  P0D94_31275 [WEL70427.1]
GT5
  P0D94_15255 (GlgA) [WEL73372.1]
GT9
  P0D94_31335 (WaaC) [WEL70439.1]
  P0D94_31340 (WaaF) [WEL70440.1]
GT19
  P0D94_27450 (LpxB) [WEL69755.1]
GT28
  P0D94_05745 (MurG) [WEL71756.1]
GT30
  P0D94_31225 (WaaA) [WEL70419.1]
GT35
  P0D94_31925 [WEL70544.1]
GT51
  P0D94_02350 (MtgA) [WEL71179.1]
  P0D94_31645 [WEL70495.1]
  P0D94_29655 (MrcB) [WEL70147.1]
GT83
  P0D94_22110 (ArnT) [WEL68837.1]
  P0D94_16425 (ArnT) [WEL73577.1]
GT104
  P0D94_24380 (EarP) [WEL69224.1]
GT119
  P0D94_04225 (RodA) [WEL73688.1]
  P0D94_05740 (FtsW) [WEL73699.1]
GT121
  P0D94_31265 [WEL70425.1]
GTnc
  P0D94_14365 (fragment) [WEL73223.1]
  P0D94_19415 [WEL68375.1]
PL1
  P0D94_17465 [WEL68043.1]
PL5
  P0D94_05935 [WEL71790.1]
PL7
  P0D94_02740 [WEL71247.1]
PL14
  P0D94_14355 [WEL73221.1]
CE4
  P0D94_24110 (PuuE) [WEL69175.1]
CE4+GH153
  P0D94_32880 (PgaB) [WEL70707.1]
CE9
  P0D94_27955 (NagA) [WEL69847.1]
CE11
  P0D94_05775 (LpxC) [WEL71761.1]
AA10
  P0D94_19565 [WEL68404.1]
CBM48+GH13
  P0D94_15230 (GlgX) [WEL73369.1]
  P0D94_15195 (GlgB) [WEL73364.1]
CBM50
  P0D94_31085 [WEL70393.1]
  P0D94_32325 (LysM) [WEL70613.1]
  P0D94_27360 [WEL73877.1]

Name of this entry: Pseudomonas sp. CBSPCGW29.